Biotin biosynthesis in Delftia acidovorans SPH-1

Class: Cofactor biosynthesis. Proteins placed by automatic annotation (unreviewed entries).

Sub-pathway: 7,8-diaminononanoate from 8-amino-7-oxononanoate (SAM route)
Step 1 of 1: adenosylmethionine--8-amino-7-oxononanoate transaminase (EC 2.6.1.62). Genes: bioA (Daci_1834, A9BV12)
  (8S)-8-amino-7-oxononanoate + S-adenosyl-L-methionine = S-adenosyl-4-methylsulfanyl-2-oxobutanoate + (7R,8S)-7,8-diammoniononanoate [RHEA:16861]

Sub-pathway: biotin from 7,8-diaminononanoate
Step 1 of 2: dethiobiotin synthase (EC 6.3.3.3). Genes: bioD (Daci_1833, A9BV11)
  (7R,8S)-7,8-diammoniononanoate + CO2 + ATP = (4R,5S)-dethiobiotin + ADP + phosphate + 3 H(+) [RHEA:15805]
